Fatty acid beta-oxidation in Corynebacterium phoceense

Class: Lipid metabolism. Proteins placed by automatic annotation (unreviewed entries).

Member: 3-hydroxyacyl-CoA dehydrogenase (EC 1.1.1.35). Genes: EJK80_03420 (A0A540R9Z5)
  a (3S)-3-hydroxyacyl-CoA + NAD(+) = a 3-oxoacyl-CoA + NADH + H(+) [RHEA:22432]
